diacylglycerol and triacylglycerol biosynthesis

Organism: Zea mays CML69
Source: MaizeGDB_E2P2_CML69 E2P2 pathway table (computationally predicted pathway/genome database)

Identifier: TRIGLSYN-PWY
Synonyms: triglyceride biosynthesis; Kennedy pathway; TAG biosynthesis
Pathway class: Fatty Acid and Lipid Biosynthesis
Linked pathways: a triacyl-sn-glycerol -> triacylglycerol degradation
Evidence in the reference record: experimental
References: PMID 22910056, 16135509, 2542283, 19150427

Summary (from the reference record of this pathway):
Triacylglycerol (TAG) is the major lipid reserve in plants and animals. The assembly of TAG occurs in the endoplasmic reticulum (ER). Four consecutive reactions are catalyzed by ER membrane bound enzymes. The two intermediates, phosphatidate and 1,2-diacylglycerol, are also substrates for the synthesis of membrane lipids glycosylglycerides and phosphoglycerides. Thus, the last step in the pathway, catalyzed by diacylglycerol acyltransferase, is the only dedicated step in triacylglycerol synthesis. The traditional Kennedy pathway does not include the reaction (EC 2.3.1.158, phospholipid:diacylglycerol acyltransferase, PDAT) where phospholipid is utilized as the acyl donor in TAG formation. The role of the PDAT route in TAG biosynthesis was clearly shown in yeast[PMID 10829075]. PDAT activity in plants was demonstrated in a few oil seed plants including caster bean[PMID 10829075]. The caster bean seeds have a high content of ricinoleat in the seed oil. Ricinoleat and other unusual fatty acids are modified from acyl groups linked to phospholipids, and transferred to TAG afterwards. PDAT was proposed playing an important role in the last step. However, the contribution of PDAT to TAG biosynthesis in other plants is not clear. Overexpressing or knockout of the Arabidopsis PDAT had no effect on TAG biosynthesis[PMID 15247387, 15907694]. The constitution of different species of saturated and unsaturated fatty acids at the sn-1, sn-2, and sn-3 positions of the glycerol backbone varies among different plants, and is determined by substrate specificities of the three acyltransferases involved in this pathway. The composition of distinct fatty acids in TAG determines the quality and property of lipids of different plants, and also contributes to cold temperature sensitivity of different plants.

Reactions in order:
1. an acyl-CoA + sn-glycerol 3-phosphate => a 2-lysophosphatidate + coenzyme A (EC 2.3.1.15; RXN-1381)
   enzyme: glycerol-3-phosphate 1-O-acyltransferase, encoded by Zm00020ab005570, Zm00020ab024910, Zm00020ab048760, Zm00020ab056920, Zm00020ab064020, Zm00020ab070640, Zm00020ab116560, Zm00020ab128360, Zm00020ab138300, Zm00020ab148850, Zm00020ab160910, Zm00020ab174880, Zm00020ab227690, Zm00020ab293710, Zm00020ab327640, Zm00020ab352530, Zm00020ab356310, Zm00020ab363860, Zm00020ab401880
2. an acyl-CoA + a 2-lysophosphatidate => a phosphatidate + coenzyme A (EC 2.3.1.51; RXN-1623)
   enzyme: 1-acylglycerol-3-phosphate O-acyltransferase, encoded by Zm00020ab103580, Zm00020ab115840, Zm00020ab152770, Zm00020ab167730, Zm00020ab223730, Zm00020ab295960
3. H2O + a phosphatidate => phosphate + a 1,2-diacyl-sn-glycerol (EC 3.1.3.4; PHOSPHATIDATE-PHOSPHATASE-RXN)
   enzyme: phosphatidate phosphatase, encoded by Zm00020ab013890, Zm00020ab043680, Zm00020ab061940, Zm00020ab098680, Zm00020ab159040, Zm00020ab167160, Zm00020ab168270, Zm00020ab188960, Zm00020ab190530, Zm00020ab190710, Zm00020ab215580, Zm00020ab255350, Zm00020ab293980, Zm00020ab299070, Zm00020ab313850, Zm00020ab340480, Zm00020ab365860
   follows step 4
4. CTP + a 1,2-diacyl-sn-glycerol => CDP + a phosphatidate + H+ (EC 2.7.1.174; RXN-12959)
   no enzyme is linked to this step in the database
5. 2 1,2-diacyl-sn-glycerol <=> a triacyl-sn-glycerol + a 2-acylglycerol (EC 2.3.1; RXN-12383)
   no enzyme is linked to this step in the database
   follows step 3
6. a phosphatidylcholine + a 1,2-diacyl-sn-glycerol => a triacyl-sn-glycerol + a 2-lysophosphatidylcholine (EC 2.3.1.158; RXN-1641)
   enzyme: phospholipid:diacylglycerol acyltransferase, encoded by Zm00020ab099620, Zm00020ab100960, Zm00020ab262130, Zm00020ab319080
   follows step 3
7. a 1,2-diacyl-sn-glycerol + an acyl-CoA => a triacyl-sn-glycerol + coenzyme A (EC 2.3.1.20; DIACYLGLYCEROL-O-ACYLTRANSFERASE-RXN)
   enzyme: diacylglycerol O-acyltransferase, encoded by Zm00020ab109420, Zm00020ab158200, Zm00020ab191220, Zm00020ab228240, Zm00020ab264790, Zm00020ab264810, Zm00020ab281580, Zm00020ab288440, Zm00020ab299480, Zm00020ab322630, Zm00020ab387710, Zm00020ab424260
   follows step 3

Genes (58): Zm00020ab005570, Zm00020ab024910, Zm00020ab048760, Zm00020ab056920, Zm00020ab064020, Zm00020ab070640, Zm00020ab116560, Zm00020ab128360, Zm00020ab138300, Zm00020ab148850, Zm00020ab160910, Zm00020ab174880, Zm00020ab227690, Zm00020ab293710, Zm00020ab327640, Zm00020ab352530, Zm00020ab356310, Zm00020ab363860, Zm00020ab401880, Zm00020ab103580, Zm00020ab115840, Zm00020ab152770, Zm00020ab167730, Zm00020ab223730, Zm00020ab295960, Zm00020ab013890, Zm00020ab043680, Zm00020ab061940, Zm00020ab098680, Zm00020ab159040, Zm00020ab167160, Zm00020ab168270, Zm00020ab188960, Zm00020ab190530, Zm00020ab190710, Zm00020ab215580, Zm00020ab255350, Zm00020ab293980, Zm00020ab299070, Zm00020ab313850, Zm00020ab340480, Zm00020ab365860, Zm00020ab099620, Zm00020ab100960, Zm00020ab262130, Zm00020ab319080, Zm00020ab109420, Zm00020ab158200, Zm00020ab191220, Zm00020ab228240, Zm00020ab264790, Zm00020ab264810, Zm00020ab281580, Zm00020ab288440, Zm00020ab299480, Zm00020ab322630, Zm00020ab387710, Zm00020ab424260
